Malonyl-CoA biosynthesis in Acinetobacter qingfengensis

Class: Lipid metabolism. Proteins placed by automatic annotation (unreviewed entries).

Sub-pathway: malonyl-CoA from acetyl-CoA
Step 1 of 1: biotin carboxylase (EC 6.3.4.14). Genes: BJI46_11835 (A0A1E7RC98)
  N(6)-biotinyl-L-lysyl-[protein] + hydrogencarbonate + ATP = N(6)-carboxybiotinyl-L-lysyl-[protein] + ADP + phosphate + H(+) [RHEA:13501]
Step 1 of 1: acetyl-CoA carboxytransferase (EC 2.1.3.15). Genes: accD (BJI46_06265, A0A1E7QXE5), accA (BJI46_00060, A0A1E7RFN4)
  N(6)-carboxybiotinyl-L-lysyl-[protein] + acetyl-CoA = N(6)-biotinyl-L-lysyl-[protein] + malonyl-CoA [RHEA:54728]
